# Tyrosine metabolism - Eupeodes corollae
KEGG pathway ecoe00350
Organism: Eupeodes corollae (Eukaryotes > Animals > Insects > Diptera)
Projected from a reference pathway through KEGG orthologs, so not all of it need apply to this organism.
Class: Metabolism > Amino acid metabolism

## Tyrosine degradation, tyrosine => homogentisate (module M00044, complete in this genome)
(1) L-Tyrosine <=> 3-(4-Hydroxyphenyl)pyruvate. L-Tyrosine + 2-Oxoglutarate <=> 3-(4-Hydroxyphenyl)pyruvate + L-Glutamate (R00734, EC 2.6.1.1, 2.6.1.5). Catalysed by tyrosine aminotransferase: Tat (129946594); aspartate aminotransferase, cytoplasmic: Got1 (129946978); aspartate aminotransferase, mitochondrial: Got2 (129950015).
(2) 3-(4-Hydroxyphenyl)pyruvate => Homogentisate. 3-(4-Hydroxyphenyl)pyruvate + Oxygen <=> Homogentisate + CO2 (R02521, EC 1.13.11.27). Catalysed by 4-hydroxyphenylpyruvate dioxygenase: 129953911.
(3) Homogentisate => 4-Maleylacetoacetate. Homogentisate + Oxygen <=> 4-Maleylacetoacetate (R02519, EC 1.13.11.5). Catalysed by homogentisate 1,2-dioxygenase: hgo (129951614).
(4) 4-Maleylacetoacetate <=> 4-Fumarylacetoacetate (R03181, EC 5.2.1.2). Catalysed by maleylacetoacetate isomerase: 129938381.
(5) 4-Fumarylacetoacetate => Acetoacetate + Fumarate. Acetoacetate + Fumarate <=> 4-Fumarylacetoacetate + H2O (R01364, EC 3.7.1.2). Catalysed by fumarylacetoacetase: Faa (129947788).

## Catecholamine biosynthesis, tyrosine => dopamine => noradrenaline => adrenaline (module M00042, partly present)
(1) L-Tyrosine => 3,4-Dihydroxy-L-phenylalanine. L-Tyrosine + Oxygen <=> 3,4-Dihydroxy-L-phenylalanine + H2O (R00731, EC 1.14.18.1). Catalysed by tyrosinase: 129949398, 129950118, 129950225. Alternatively: Tetrahydrobiopterin + L-Tyrosine + Oxygen <=> 3,4-Dihydroxy-L-phenylalanine + Dihydrobiopterin + H2O (R01815, EC 1.14.16.2). Catalysed by tyrosine 3-monooxygenase: ple (129944428).
(2) 3,4-Dihydroxy-L-phenylalanine => Dopamine. 3,4-Dihydroxy-L-phenylalanine <=> Dopamine + CO2 (R02080, EC 4.1.1.28). Catalysed by aromatic-L-amino-acid/L-tryptophan decarboxylase: 129948764.
(3) Dopamine => L-Noradrenaline. Dopamine + 2 Ascorbate + Oxygen <=> L-Noradrenaline + 2 Monodehydroascorbate + H2O (R02535, EC 1.14.17.1). Catalysed by dopamine beta-monooxygenase: Tbh (129946934).
(4) L-Noradrenaline => L-Adrenaline. Reaction R02533. No gene is listed for this step.

## Further reactions
* 3,4-Dihydroxy-L-phenylalanine => 3,4-Dihydroxyphenylacetaldehyde. 3,4-Dihydroxy-L-phenylalanine + Oxygen + H2O <=> 3,4-Dihydroxyphenylacetaldehyde + CO2 + Ammonia + Hydrogen peroxide (R11916, EC 4.1.1.107). Catalysed by 3,4-dihydroxyphenylacetaldehyde synthase: amd (129952686).
* 3,4-Dihydroxyphenylacetaldehyde => 3,4-Dihydroxyphenylacetate. 3,4-Dihydroxyphenylacetaldehyde + NAD+ + H2O <=> 3,4-Dihydroxyphenylacetate + NADH + H+ (R03300, EC 1.2.1.5). Catalysed by aldehyde dehydrogenase (NAD(P)+): Aldh-III (129952818).
* 3,4-Dihydroxyphenylacetaldehyde => 3,4-Dihydroxyphenylacetate. 3,4-Dihydroxyphenylacetaldehyde + NADP+ + H2O <=> 3,4-Dihydroxyphenylacetate + NADPH + H+ (R03302, EC 1.2.1.5). Catalysed by aldehyde dehydrogenase (NAD(P)+): Aldh-III.
* L-Dopachrome <=> 5,6-Dihydroxyindole-2-carboxylate (R03673, EC 5.3.3.12). Catalysed by dopachrome tautomerase: 129940302.
* 5,6-Dihydroxyindole => Indole-5,6-quinone. 2 5,6-Dihydroxyindole + Oxygen <=> 2 Indole-5,6-quinone + 2 H2O (R04884, EC 1.14.18.1). Catalysed by tyrosinase: 129949398, 129950118, 129950225.
* L-Tyrosine => Tyramine. L-Tyrosine <=> Tyramine + CO2 (R00736, EC 4.1.1.28). Catalysed by aromatic-L-amino-acid/L-tryptophan decarboxylase: 129948764.
* Tyramine => 4-Hydroxyphenylacetaldehyde. Tyramine + H2O + Oxygen <=> 4-Hydroxyphenylacetaldehyde + Ammonia + Hydrogen peroxide (R02382, EC 1.4.3.4). Catalysed by monoamine oxidase: shps (129940572).
* 4-Hydroxyphenylacetaldehyde <=> 4-Hydroxyphenylacetate. 4-Hydroxyphenylacetaldehyde + NAD+ + H2O <=> 4-Hydroxyphenylacetate + NADH + H+ (R02695, EC 1.2.1.5). Catalysed by aldehyde dehydrogenase (NAD(P)+): Aldh-III.
* 3-Fumarylpyruvate => Pyruvate + Fumarate. 3-Fumarylpyruvate + H2O <=> Fumarate + Pyruvate (R01085, EC 3.7.1.5). Catalysed by acylpyruvate hydrolase: 129950120.
* 4-Hydroxyphenylacetaldehyde <=> 4-Hydroxyphenylacetate. 4-Hydroxyphenylacetaldehyde + NADP+ + H2O <=> 4-Hydroxyphenylacetate + NADPH + H+ (R02697, EC 1.2.1.5). Catalysed by aldehyde dehydrogenase (NAD(P)+): Aldh-III.
* L-Tyrosine => Dopaquinone. 3,4-Dihydroxy-L-phenylalanine + L-Tyrosine + Oxygen <=> Dopaquinone + 3,4-Dihydroxy-L-phenylalanine + H2O (R02078, EC 1.14.18.1). Catalysed by tyrosinase: 129949398, 129950118, 129950225.
* Dopamine => 3,4-Dihydroxyphenylacetaldehyde. Dopamine + H2O + Oxygen <=> 3,4-Dihydroxyphenylacetaldehyde + Ammonia + Hydrogen peroxide (R04300, EC 1.4.3.4). Catalysed by monoamine oxidase: shps.
* 3-Methoxytyramine => 3-Methoxy-4-hydroxyphenylacetaldehyde. 3-Methoxytyramine + H2O + Oxygen <=> 3-Methoxy-4-hydroxyphenylacetaldehyde + Hydrogen peroxide + Ammonia (R04890, EC 1.4.3.4). Catalysed by monoamine oxidase: shps.
* 3-Methoxy-4-hydroxyphenylacetaldehyde => Homovanillate. 3-Methoxy-4-hydroxyphenylacetaldehyde + NAD+ + H2O <=> Homovanillate + NADH + H+ (R04888, EC 1.2.1.5). Catalysed by aldehyde dehydrogenase (NAD(P)+): Aldh-III.
* 3-Methoxy-4-hydroxyphenylacetaldehyde => Homovanillate. 3-Methoxy-4-hydroxyphenylacetaldehyde + NADP+ + H2O <=> Homovanillate + NADPH + H+ (R04889, EC 1.2.1.5). Catalysed by aldehyde dehydrogenase (NAD(P)+): Aldh-III.
* L-Noradrenaline => 3,4-Dihydroxymandelaldehyde. L-Noradrenaline + H2O + Oxygen <=> 3,4-Dihydroxymandelaldehyde + Ammonia + Hydrogen peroxide (R02532, EC 1.4.3.4). Catalysed by monoamine oxidase: shps.
* 3,4-Dihydroxymandelaldehyde <=> 3,4-Dihydroxymandelate. 3,4-Dihydroxymandelaldehyde + NAD+ + H2O <=> 3,4-Dihydroxymandelate + NADH + H+ (R04882, EC 1.2.1.5). Catalysed by aldehyde dehydrogenase (NAD(P)+): Aldh-III.
* 3,4-Dihydroxymandelaldehyde <=> 3,4-Dihydroxymandelate. 3,4-Dihydroxymandelaldehyde + NADP+ + H2O <=> 3,4-Dihydroxymandelate + NADPH + H+ (R04883, EC 1.2.1.5). Catalysed by aldehyde dehydrogenase (NAD(P)+): Aldh-III.
* L-Normetanephrine => 3-Methoxy-4-hydroxyphenylglycolaldehyde. L-Normetanephrine + H2O + Oxygen <=> 3-Methoxy-4-hydroxyphenylglycolaldehyde + Ammonia + Hydrogen peroxide (R04893, EC 1.4.3.4). Catalysed by monoamine oxidase: shps.
* 3-Methoxy-4-hydroxyphenylglycolaldehyde => 3-Methoxy-4-hydroxymandelate. 3-Methoxy-4-hydroxyphenylglycolaldehyde + NAD+ + H2O <=> 3-Methoxy-4-hydroxymandelate + NADH + H+ (R04891, EC 1.2.1.5). Catalysed by aldehyde dehydrogenase (NAD(P)+): Aldh-III.
* 3-Methoxy-4-hydroxyphenylglycolaldehyde => 3-Methoxy-4-hydroxymandelate. 3-Methoxy-4-hydroxyphenylglycolaldehyde + NADP+ + H2O <=> 3-Methoxy-4-hydroxymandelate + NADPH + H+ (R04892, EC 1.2.1.5). Catalysed by aldehyde dehydrogenase (NAD(P)+): Aldh-III.
* L-Adrenaline => 3,4-Dihydroxymandelaldehyde. L-Adrenaline + H2O + Oxygen <=> 3,4-Dihydroxymandelaldehyde + Methylamine + Hydrogen peroxide (R02919, EC 1.4.3.4). Catalysed by monoamine oxidase: shps.
* L-Metanephrine => 3-Methoxy-4-hydroxyphenylglycolaldehyde. L-Metanephrine + H2O + Oxygen <=> 3-Methoxy-4-hydroxyphenylglycolaldehyde + Hydrogen peroxide + Methylamine (R04894, EC 1.4.3.4). Catalysed by monoamine oxidase: shps.
* 3,4-Dihydroxyphenylethyleneglycol <=> 3,4-Dihydroxymandelaldehyde. 3,4-Dihydroxyphenylethyleneglycol + NAD+ <=> 3,4-Dihydroxymandelaldehyde + NADH + H+ (R04880, EC 1.1.1.1). Catalysed by alcohol dehydrogenase: 129947910; S-(hydroxymethyl)glutathione dehydrogenase / alcohol dehydrogenase: Fdh (129940446).

## Other genes on the map
* Tdc2 (129949501): tyrosine decarboxylase [K22329; EC 4.1.1.25]

## Modules complete in this genome
* Tyrosine degradation, tyrosine => homogentisate (M00044)
